Staphylococcus equorum 2Ya2

Carbohydrate-active enzymes of this genome, by CAZy family (locus or protein name [GenBank protein]).
Taxonomy ID: 246432
Lineage: cellular organisms; Bacteria; Bacillati; Bacillota; Bacilli; Caryophanales; Staphylococcaceae; Staphylococcus
Glycoside Hydrolases (GH) in 19 proteins; GlycosylTransferases (GT) in 31 proteins; Carbohydrate Esterases (CE) in 2 proteins; Carbohydrate-Binding Modules (CBM) in 5 proteins

GH1 (1): ABLV93_08145 [XVL18176.1]
GH2 (2): ABLV93_07065 [XVL17981.1]; ABLV93_04985 (UidA) [XVL20087.1]
GH3 (1): ABLV93_04980 [XVL20086.1]
GH13 (2): ABLV93_00235 [XVL19238.1]; ABLV93_08490 (TreC) [XVL18238.1]
GH25 (1): ABLV93_08090 [XVL18166.1]
GH32 (2): ABLV93_14230 [XVL20594.1]; ABLV93_02805 [XVL19684.1]
GH73 (3): ABLV93_01525 [XVL19480.1]; ABLV93_04080 [XVL19915.1]; ABLV93_11685 [XVL18803.1]
GH120 (1): ABLV93_07595 [XVL18075.1]
GH170 (1): ABLV93_04120 [XVL19923.1]
GHnc (5): ABLV93_04690 [XVL20032.1]; ABLV93_06615 [XVL20397.1]; ABLV93_01725 [XVL19519.1]; ABLV93_06605 [XVL20396.1]; ABLV93_03065 [XVL19729.1]
GT1 (1): ABLV93_07450 [XVL18049.1]
GT2 (10): ABLV93_09790 [XVL18461.1]; ABLV93_07165 [XVL18000.1]; ABLV93_08980 [XVL18311.1]; ABLV93_06880 [XVL20447.1]; ABLV93_05185 [XVL20124.1]; ABLV93_10105 [XVL18521.1]; ABLV93_05960 [XVL20272.1]; ABLV93_01620 [XVL19498.1]; ABLV93_07005 [XVL20467.1]; ABLV93_12165 [XVL18891.1]
GT4 (11): ABLV93_13860 (fragment) [XVL20562.1]; ABLV93_09040 (fragment) [XVL18323.1]; ABLV93_09065 (fragment) [XVL18328.1]; ABLV93_09045 (fragment) [XVL18324.1]; ABLV93_05770 [XVL20236.1]; ABLV93_09080 [XVL18331.1]; ABLV93_10455 [XVL18585.1]; ABLV93_00035 (BshA) [XVL19203.1]; ABLV93_04390 [XVL19974.1]; ABLV93_13905 (fragment) [XVL20571.1]; ABLV93_13910 (fragment) [XVL20569.1]
GT26 (1): ABLV93_09770 (TarA) [XVL18458.1]
GT28 (2): ABLV93_11505 [XVL18773.1]; ABLV93_13695 [XVL19169.1]
GT51 (3): ABLV93_02415 (SgtB) [XVL19611.1]; ABLV93_01325 [XVL19444.1]; ABLV93_13830 [XVL19195.1]
GT119 (3): ABLV93_11985 [XVL18859.1]; ABLV93_07895 [XVL18129.1]; ABLV93_03010 (RodA) [XVL19719.1]
CE9 (1): ABLV93_10090 (NagA) [XVL18518.1]
CEnc (1): ABLV93_09125 [XVL20514.1]
CBM50 (1): ABLV93_00135 (EbpS) [XVL20548.1]
CBM50+CBM50 (2): ABLV93_10360 [XVL18567.1]; ABLV93_09895 [XVL18482.1]
CBM50+CBM50+CBM50 (2): ABLV93_08120 [XVL18171.1]; ABLV93_08435 [XVL18229.1]